Arginine biosynthesis in TM7 phylum oral taxon 349 PM007

Genome GCA_018127705.1 (Other_Bacteria); 2 of 12 orthologous groups present.

- CarB, Carbamoylphosphate synthase large subunit (COG0458; EC 6.3.5.5): J5A52_00435 (QUB37576.1, 345 aa)
- ArgF, Ornithine carbamoyltransferase (COG0078; EC 2.1.3.3): J5A52_00810 (QUB37981.1, 352 aa)
Not found in this genome: ArgA (COG1246), ArgJ (COG1364), ArgB (COG0548), ArgC (COG0002), ArgD (COG0160), ArgD (COG4992), ArgE (COG0624), CarA (COG0505), ArgG (COG0137), ArgH (COG0165)
